Molybdopterin biosynthesis in Pseudoduganella albidiflava DSM 17472

Genome GCF_004322755.1 (Betaproteobacteria); 11 of 12 orthologous groups present.

- ModA, ABC-type molybdate transport system, periplasmic component (COG0725): EYF70_RS25185 (WP_131147838.1, 244 aa)
- ModB, ABC-type molybdate transport system, permease component (COG4149): EYF70_RS19430 (WP_131146889.1, 223 aa)
- MoaA, GTP 3',8-cyclase MoaA (COG2896; EC 4.1.99.22): EYF70_RS04305 (WP_131144298.1, 370 aa), EYF70_RS12050 (WP_131145623.1, 324 aa)
- MoaC, Molybdenum cofactor biosynthesis enzyme MoaC (COG0315; EC 4.6.1.17): EYF70_RS01035 (WP_131143736.1, 163 aa)
- MoaE, Molybdopterin synthase catalytic subunit MoaE (COG0314; EC 2.8.1.12): EYF70_RS07565 (WP_229420742.1, 160 aa)
- MoaD, Molybdopterin synthase sulfur carrier subunit MoaD (COG1977; EC 2.8.1.12): EYF70_RS12470 (WP_131145696.1, 85 aa)
- MobA, Molybdopterin-guanine dinucleotide biosynthesis protein A (COG0746; EC 2.7.7.77): EYF70_RS04300 (WP_260117425.1, 624 aa)
- MobB, Molybdopterin-guanine dinucleotide biosynthesis adapter protein (COG1763): EYF70_RS21600 (WP_131147241.1, 184 aa)
- ThiF, Molybdopterin biosynthesis adenylyltransferase (COG0476; EC 2.7.7.80): EYF70_RS27355 (WP_131148183.1, 251 aa), EYF70_RS28035 (WP_131148303.1, 291 aa)
- MoeA, Molybdopterin Mo-transferase (COG0303; EC 2.10.1.1): EYF70_RS04300 (WP_260117425.1, 624 aa), EYF70_RS12465 (WP_131145695.1, 408 aa)
- MoaB, Molybdopterin adenylyltransferase MoaB/MogA (COG0521; EC 2.7.7.75): EYF70_RS01670 (WP_229420661.1, 224 aa)
Not found in this genome: ModC (COG4148)
